Ubiquinone biosynthesis in Citrobacter telavivensis

Class: Cofactor biosynthesis. Proteins placed by automatic annotation (unreviewed entries).

Member: chorismate lyase (EC 4.1.3.40). Genes: ubiC (GBB84_21300, A0A6L5EFF4)
  chorismate = 4-hydroxybenzoate + pyruvate [RHEA:16505]
Member: 4-hydroxybenzoate polyprenyltransferase (EC 2.5.1.39). Genes: ubiA (GBB84_21295, A0A6L5ED82)
  all-trans-octaprenyl diphosphate + 4-hydroxybenzoate = 4-hydroxy-3-(all-trans-octaprenyl)benzoate + diphosphate [RHEA:27782]
Member: 2-methoxy-6-polyprenyl-1,4-benzoquinol methylase (EC 2.1.1.201); demethylmenaquinone methyltransferase (EC 2.1.1.163). Genes: ubiE (GBB84_22310, A0A6L5EDU0)
  a 2-methoxy-6-(all-trans-polyprenyl)benzene-1,4-diol + S-adenosyl-L-methionine = a 5-methoxy-2-methyl-3-(all-trans-polyprenyl)benzene-1,4-diol + S-adenosyl-L-homocysteine + H(+) [RHEA:28286]
  a 2-demethylmenaquinol + S-adenosyl-L-methionine = a menaquinol + S-adenosyl-L-homocysteine + H(+) [RHEA:42640]
Member: 4-hydroxy-3-polyprenylbenzoate decarboxylase (EC 4.1.1.98). Genes: ubiD (GBB84_22270, A0A6L5EDQ7)
  a 4-hydroxy-3-(all-trans-polyprenyl)benzoate + H(+) = a 2-(all-trans-polyprenyl)phenol + CO2 [RHEA:41680]
Member: 3-demethylubiquinol 3-O-methyltransferase (EC 2.1.1.64); 2-polyprenyl-6-hydroxyphenol methylase (EC 2.1.1.222). Genes: ubiG (GBB84_13070, A0A6L5EAP3)
  a 3-demethylubiquinol + S-adenosyl-L-methionine = a ubiquinol + S-adenosyl-L-homocysteine + H(+) [RHEA:44380]
  a 3-(all-trans-polyprenyl)benzene-1,2-diol + S-adenosyl-L-methionine = a 2-methoxy-6-(all-trans-polyprenyl)phenol + S-adenosyl-L-homocysteine + H(+) [RHEA:31411]
Other members. Genes: ubiF (GBB84_02040, A0A6L5E2E9), ubiH (GBB84_04300, A0A6L5E450), ubiI (GBB84_04295, A0A6L5E5C8), ubiU (GBB84_19295, A0A6L5EC62), ubiK (GBB84_22960, A0A6L5EE43), ubiJ (GBB84_22305, A0A6L5EEM2), ubiV (GBB84_19300, A0A6L5EEQ9), ubiT (GBB84_19290, A0A6L5EF38), ubiB (GBB84_22300, A0A6L5EGE6)
